A KEGG organism pathway
Organism: Thalassospira sp. GO-4 (Prokaryotes > Bacteria > Alphaproteobacteria > Thalassospira)
Derived from the reference map by orthology, which does not show that the pathway is active here.

Reaction sequence 1 (genes listed for only part of it)
1. L-Lysine => N6-Hydroxy-L-lysine. L-Lysine + Oxygen + NADPH + H+ <=> N6-Hydroxy-L-lysine + NADP+ + H2O (R00448, EC 1.14.13.59). Catalysed by lysine N6-hydroxylase: M9H61_18575.
2. N6-Hydroxy-L-lysine => N6-Acetyl-N6-hydroxy-L-lysine. Acetyl-CoA + N6-Hydroxy-L-lysine <=> CoA + N6-Acetyl-N6-hydroxy-L-lysine (R03168, EC 2.3.1.102). Catalysed by acetyl CoA:N6-hydroxylysine acetyl transferase: M9H61_18565.
3. N6-Acetyl-N6-hydroxy-L-lysine + Citrate => N2-Citryl-N6-acetyl-N6-hydroxy-L-lysine. Reaction R10090. No gene is listed for this step.
4. N2-Citryl-N6-acetyl-N6-hydroxy-L-lysine => Aerobactin. Reaction R10091. No gene is listed for this step.

Further reactions
* Links L-Aspartate 4-semialdehyde and L-2,4-Diaminobutanoate. L-Glutamate + L-Aspartate 4-semialdehyde <=> 2-Oxoglutarate + L-2,4-Diaminobutanoate (R06977, EC 2.6.1.76). Catalysed by diaminobutyrate-2-oxoglutarate transaminase: ectB (M9H61_04245).

This pathway is Biosynthesis of various siderophores - Thalassospira sp. GO-4.
KEGG pathway thgo00975
Class: Metabolism > Biosynthesis of other secondary metabolites
